Pyridoxine 5'-phosphate biosynthesis in Streptomyces curacoi

Class: Cofactor biosynthesis. Proteins placed by automatic annotation (unreviewed entries).

Sub-pathway: pyridoxine 5'-phosphate from D-erythrose 4-phosphate
Step 3 of 5: phosphoserine transaminase (EC 2.6.1.52). Genes: serC (AQI70_24160, A0A124GYV1)
  4-(phosphooxy)-L-threonine + 2-oxoglutarate = (R)-3-hydroxy-2-oxo-4-phosphooxybutanoate + L-glutamate [RHEA:16573]
  O-phospho-L-serine + 2-oxoglutarate = 3-phosphooxypyruvate + L-glutamate [RHEA:14329]
